Staurosporine biosynthesis - Kalymmatonema gypsitolerans
KEGG pathway scys00404
Organism: Kalymmatonema gypsitolerans (Prokaryotes > Bacteria > Cyanobacteriota > Kalymmatonema)
Projected from a reference pathway through KEGG orthologs, so not all of it need apply to this organism.
Class: Metabolism > Biosynthesis of other secondary metabolites

## Reactions
- L-Tryptophan => IPA imine. L-Tryptophan + Oxygen <=> IPA imine + Hydrogen peroxide (R11119, EC 1.4.3.-). Catalysed by tryptophan oxidase StaO: NIES4073_25720.
- IPA imine => Chromopyrrolate. 2 IPA imine <=> Chromopyrrolate (R11120). Catalysed by chromopyrrolic acid synthase: rebD (NIES4073_38050).
- Chromopyrrolate => K-252c. Chromopyrrolate + 2 Oxygen + 2 NADH + 3 H+ <=> K-252c + 2 CO2 + 3 H2O + 2 NAD+ (R11121, EC 1.13.12.-). Catalysed by cytochrome P450 StaP: NIES4073_38030.
- Aminopyrrolnitrin => Pyrrolnitrin. Aminopyrrolnitrin + 2 NADPH + 2 Oxygen + 2 H+ <=> Pyrrolnitrin + 2 NADP+ + 2 H2O (R11107, EC 1.14.13.-). Catalysed by aminopyrrolnitrin oxygenase: NIES4073_28550.

## Compounds on the reference map, across all species
L-Tryptophan; L-Histidine; L-Proline; Staurosporine; 3'-Demethylstaurosporine; dTDP-3-amino-2,3,6-trideoxy-4-keto-D-glucose; Pyrrolnitrin; dTDP-L-ristosamine; 7-Chloro-L-tryptophan; 2-Imino-3-(7-chloroindol-3-yl)propanoate; 3,4-Bis(7-chloroindol-3-yl)pyrrole-2,5-dicarboxylate; Dichloroarcyriaflavin A; 4'-O-Demethylrebeccamycin; Rebeccamycin; Verruculogen; Tryprostatin B; 6-Hydroxytryprostatin B; Brevianamide F; Fumitremorgin A; Fumitremorgin C; 12alpha,13alpha-Dihydroxyfumitremorgin C; Tryprostatin A; Fumitremorgin B; Aminopyrrolnitrin; Monodechloroaminopyrrolnitrin; IPA imine; Chromopyrrolate; K-252c; Holyrine A; O-Demethyl-N-demethyl-staurosporine; Protodeoxyviolaceinic acid; Deoxyviolaceinic acid; Deoxyviolacein; Protoviolaceinic acid; Violaceinic acid; Violacein; dTDP-3-amino-4-oxo-2,3,6-trideoxy-L-allose; Histidyltryptophyldiketopiperazine; Roquefortine D; Dehydrohistidyltryptophyldiketopiperazine; Roquefortine C; Glandicoline A; Glandicoline B; Meleagrin; N1-Hydroxy-roquefortine C; Roquefortine L; Roquefortine F; Neoxaline

## Related pathways
- Phenylalanine, tyrosine and tryptophan biosynthesis; Polyketide sugar unit biosynthesis
